HL.SW.v1.0.G017597 targets
Humulus lupulus, PlantRegMap

Method: promoter scan with the factor's binding motif, no further support

Genes with the motif in their promoter (1420):
HL.SW.v1.0.G000007, HL.SW.v1.0.G000009, HL.SW.v1.0.G000020, HL.SW.v1.0.G000056, HL.SW.v1.0.G000070, HL.SW.v1.0.G000113, HL.SW.v1.0.G000136, HL.SW.v1.0.G000153, HL.SW.v1.0.G000182, HL.SW.v1.0.G000228, HL.SW.v1.0.G000256, HL.SW.v1.0.G000257, HL.SW.v1.0.G000258, HL.SW.v1.0.G000362, HL.SW.v1.0.G000389, HL.SW.v1.0.G000398, HL.SW.v1.0.G000445, HL.SW.v1.0.G000476, HL.SW.v1.0.G000480, HL.SW.v1.0.G000521, HL.SW.v1.0.G000529, HL.SW.v1.0.G000588, HL.SW.v1.0.G000613, HL.SW.v1.0.G000634, HL.SW.v1.0.G000674,
HL.SW.v1.0.G000737, HL.SW.v1.0.G000787, HL.SW.v1.0.G000795, HL.SW.v1.0.G000810, HL.SW.v1.0.G000914, HL.SW.v1.0.G000931, HL.SW.v1.0.G000949, HL.SW.v1.0.G000972, HL.SW.v1.0.G000994, HL.SW.v1.0.G001010, HL.SW.v1.0.G001060, HL.SW.v1.0.G001077, HL.SW.v1.0.G001204, HL.SW.v1.0.G001214, HL.SW.v1.0.G001236, HL.SW.v1.0.G001258, HL.SW.v1.0.G001286, HL.SW.v1.0.G001357, HL.SW.v1.0.G001398, HL.SW.v1.0.G001539, HL.SW.v1.0.G001557, HL.SW.v1.0.G001571, HL.SW.v1.0.G001641, HL.SW.v1.0.G001659, HL.SW.v1.0.G001696,
HL.SW.v1.0.G001706, HL.SW.v1.0.G001727, HL.SW.v1.0.G001763, HL.SW.v1.0.G001809, HL.SW.v1.0.G001886, HL.SW.v1.0.G001923, HL.SW.v1.0.G001937, HL.SW.v1.0.G002005, HL.SW.v1.0.G002007, HL.SW.v1.0.G002012, HL.SW.v1.0.G002216, HL.SW.v1.0.G002289, HL.SW.v1.0.G002297, HL.SW.v1.0.G002448, HL.SW.v1.0.G002455, HL.SW.v1.0.G002457, HL.SW.v1.0.G002470, HL.SW.v1.0.G002493, HL.SW.v1.0.G002495, HL.SW.v1.0.G002543, HL.SW.v1.0.G002599, HL.SW.v1.0.G002720, HL.SW.v1.0.G002743, HL.SW.v1.0.G002753, HL.SW.v1.0.G002759,
HL.SW.v1.0.G002768, HL.SW.v1.0.G002770, HL.SW.v1.0.G002783, HL.SW.v1.0.G002787, HL.SW.v1.0.G002788, HL.SW.v1.0.G002828, HL.SW.v1.0.G002829, HL.SW.v1.0.G002855, HL.SW.v1.0.G002861, HL.SW.v1.0.G002862, HL.SW.v1.0.G002887, HL.SW.v1.0.G002889, HL.SW.v1.0.G002915, HL.SW.v1.0.G003006, HL.SW.v1.0.G003044, HL.SW.v1.0.G003062, HL.SW.v1.0.G003129, HL.SW.v1.0.G003206, HL.SW.v1.0.G003224, HL.SW.v1.0.G003230, HL.SW.v1.0.G003254, HL.SW.v1.0.G003266, HL.SW.v1.0.G003304, HL.SW.v1.0.G003354, HL.SW.v1.0.G003360,
HL.SW.v1.0.G003404, HL.SW.v1.0.G003429, HL.SW.v1.0.G003471, HL.SW.v1.0.G003487, HL.SW.v1.0.G003623, HL.SW.v1.0.G003624, HL.SW.v1.0.G003717, HL.SW.v1.0.G003743, HL.SW.v1.0.G003749, HL.SW.v1.0.G003760, HL.SW.v1.0.G003810, HL.SW.v1.0.G003828, HL.SW.v1.0.G003860, HL.SW.v1.0.G003982, HL.SW.v1.0.G004007, HL.SW.v1.0.G004071, HL.SW.v1.0.G004106, HL.SW.v1.0.G004127, HL.SW.v1.0.G004189, HL.SW.v1.0.G004203, HL.SW.v1.0.G004228, HL.SW.v1.0.G004260, HL.SW.v1.0.G004355, HL.SW.v1.0.G004380, HL.SW.v1.0.G004391,
HL.SW.v1.0.G004395, HL.SW.v1.0.G004403, HL.SW.v1.0.G004539, HL.SW.v1.0.G004544, HL.SW.v1.0.G004740, HL.SW.v1.0.G004762, HL.SW.v1.0.G004773, HL.SW.v1.0.G004774, HL.SW.v1.0.G004821, HL.SW.v1.0.G004822, HL.SW.v1.0.G004857, HL.SW.v1.0.G004858, HL.SW.v1.0.G004868, HL.SW.v1.0.G004879, HL.SW.v1.0.G004900, HL.SW.v1.0.G004932, HL.SW.v1.0.G004960, HL.SW.v1.0.G004973, HL.SW.v1.0.G005027, HL.SW.v1.0.G005032, HL.SW.v1.0.G005037, HL.SW.v1.0.G005040, HL.SW.v1.0.G005052, HL.SW.v1.0.G005055, HL.SW.v1.0.G005168,
HL.SW.v1.0.G005183, HL.SW.v1.0.G005223, HL.SW.v1.0.G005285, HL.SW.v1.0.G005320, HL.SW.v1.0.G005381, HL.SW.v1.0.G005430, HL.SW.v1.0.G005441, HL.SW.v1.0.G005455, HL.SW.v1.0.G005483, HL.SW.v1.0.G005484, HL.SW.v1.0.G005492, HL.SW.v1.0.G005545, HL.SW.v1.0.G005602, HL.SW.v1.0.G005619, HL.SW.v1.0.G005656, HL.SW.v1.0.G005658, HL.SW.v1.0.G005712, HL.SW.v1.0.G005758, HL.SW.v1.0.G005759, HL.SW.v1.0.G005800, HL.SW.v1.0.G005801, HL.SW.v1.0.G005805, HL.SW.v1.0.G005820, HL.SW.v1.0.G005871, HL.SW.v1.0.G005877,
HL.SW.v1.0.G005963, HL.SW.v1.0.G005974, HL.SW.v1.0.G006043, HL.SW.v1.0.G006100, HL.SW.v1.0.G006169, HL.SW.v1.0.G006293, HL.SW.v1.0.G006509, HL.SW.v1.0.G006523, HL.SW.v1.0.G006623, HL.SW.v1.0.G006640, HL.SW.v1.0.G006641, HL.SW.v1.0.G006650, HL.SW.v1.0.G006671, HL.SW.v1.0.G006700, HL.SW.v1.0.G006786, HL.SW.v1.0.G006827, HL.SW.v1.0.G006833, HL.SW.v1.0.G006871, HL.SW.v1.0.G006872, HL.SW.v1.0.G006982, HL.SW.v1.0.G006995, HL.SW.v1.0.G007060, HL.SW.v1.0.G007086, HL.SW.v1.0.G007119, HL.SW.v1.0.G007123,
HL.SW.v1.0.G007128, HL.SW.v1.0.G007167, HL.SW.v1.0.G007223, HL.SW.v1.0.G007230, HL.SW.v1.0.G007231, HL.SW.v1.0.G007259, HL.SW.v1.0.G007276, HL.SW.v1.0.G007294, HL.SW.v1.0.G007388, HL.SW.v1.0.G007432, HL.SW.v1.0.G007447, HL.SW.v1.0.G007448, HL.SW.v1.0.G007489, HL.SW.v1.0.G007514, HL.SW.v1.0.G007539, HL.SW.v1.0.G007602, HL.SW.v1.0.G007638, HL.SW.v1.0.G007641, HL.SW.v1.0.G007654, HL.SW.v1.0.G007683, HL.SW.v1.0.G007738, HL.SW.v1.0.G007840, HL.SW.v1.0.G007918, HL.SW.v1.0.G007958, HL.SW.v1.0.G008019,
HL.SW.v1.0.G008026, HL.SW.v1.0.G008094, HL.SW.v1.0.G008170, HL.SW.v1.0.G008235, HL.SW.v1.0.G008247, HL.SW.v1.0.G008268, HL.SW.v1.0.G008385, HL.SW.v1.0.G008450, HL.SW.v1.0.G008451, HL.SW.v1.0.G008456, HL.SW.v1.0.G008459, HL.SW.v1.0.G008503, HL.SW.v1.0.G008508, HL.SW.v1.0.G008534, HL.SW.v1.0.G008570, HL.SW.v1.0.G008575, HL.SW.v1.0.G008599, HL.SW.v1.0.G008611, HL.SW.v1.0.G008663, HL.SW.v1.0.G008678, HL.SW.v1.0.G008699, HL.SW.v1.0.G008707, HL.SW.v1.0.G008710, HL.SW.v1.0.G008715, HL.SW.v1.0.G008716,
HL.SW.v1.0.G008717, HL.SW.v1.0.G008737, HL.SW.v1.0.G008759, HL.SW.v1.0.G008849, HL.SW.v1.0.G008872, HL.SW.v1.0.G008874, HL.SW.v1.0.G008904, HL.SW.v1.0.G008909, HL.SW.v1.0.G008924, HL.SW.v1.0.G008925, HL.SW.v1.0.G009035, HL.SW.v1.0.G009041, HL.SW.v1.0.G009062, HL.SW.v1.0.G009143, HL.SW.v1.0.G009190, HL.SW.v1.0.G009222, HL.SW.v1.0.G009249, HL.SW.v1.0.G009270, HL.SW.v1.0.G009274, HL.SW.v1.0.G009276, HL.SW.v1.0.G009342, HL.SW.v1.0.G009372, HL.SW.v1.0.G009399, HL.SW.v1.0.G009430, HL.SW.v1.0.G009439,
HL.SW.v1.0.G009447, HL.SW.v1.0.G009454, HL.SW.v1.0.G009485, HL.SW.v1.0.G009511, HL.SW.v1.0.G009524, HL.SW.v1.0.G009602, HL.SW.v1.0.G009607, HL.SW.v1.0.G009608, HL.SW.v1.0.G009651, HL.SW.v1.0.G009724, HL.SW.v1.0.G009743, HL.SW.v1.0.G009784, HL.SW.v1.0.G009825, HL.SW.v1.0.G009834, HL.SW.v1.0.G009849, HL.SW.v1.0.G009867, HL.SW.v1.0.G009897, HL.SW.v1.0.G009907, HL.SW.v1.0.G010004, HL.SW.v1.0.G010026, HL.SW.v1.0.G010033, HL.SW.v1.0.G010051, HL.SW.v1.0.G010111, HL.SW.v1.0.G010150, HL.SW.v1.0.G010195,
HL.SW.v1.0.G010232, HL.SW.v1.0.G010249, HL.SW.v1.0.G010250, HL.SW.v1.0.G010268, HL.SW.v1.0.G010279, HL.SW.v1.0.G010307, HL.SW.v1.0.G010353, HL.SW.v1.0.G010396, HL.SW.v1.0.G010448, HL.SW.v1.0.G010470, HL.SW.v1.0.G010517, HL.SW.v1.0.G010614, HL.SW.v1.0.G010671, HL.SW.v1.0.G010709, HL.SW.v1.0.G010830, HL.SW.v1.0.G010842, HL.SW.v1.0.G010951, HL.SW.v1.0.G011076, HL.SW.v1.0.G011085, HL.SW.v1.0.G011089, HL.SW.v1.0.G011116, HL.SW.v1.0.G011127, HL.SW.v1.0.G011139, HL.SW.v1.0.G011161, HL.SW.v1.0.G011198,
HL.SW.v1.0.G011231, HL.SW.v1.0.G011237, HL.SW.v1.0.G011270, HL.SW.v1.0.G011283, HL.SW.v1.0.G011294, HL.SW.v1.0.G011299, HL.SW.v1.0.G011351, HL.SW.v1.0.G011398, HL.SW.v1.0.G011428, HL.SW.v1.0.G011435, HL.SW.v1.0.G011438, HL.SW.v1.0.G011445, HL.SW.v1.0.G011454, HL.SW.v1.0.G011476, HL.SW.v1.0.G011479, HL.SW.v1.0.G011493, HL.SW.v1.0.G011572, HL.SW.v1.0.G011586, HL.SW.v1.0.G011603, HL.SW.v1.0.G011611, HL.SW.v1.0.G011616, HL.SW.v1.0.G011640, HL.SW.v1.0.G011661, HL.SW.v1.0.G011680, HL.SW.v1.0.G011690,
HL.SW.v1.0.G011718, HL.SW.v1.0.G011720, HL.SW.v1.0.G011721, HL.SW.v1.0.G011730, HL.SW.v1.0.G011848, HL.SW.v1.0.G011936, HL.SW.v1.0.G011953, HL.SW.v1.0.G012005, HL.SW.v1.0.G012050, HL.SW.v1.0.G012081, HL.SW.v1.0.G012092, HL.SW.v1.0.G012146, HL.SW.v1.0.G012164, HL.SW.v1.0.G012189, HL.SW.v1.0.G012204, HL.SW.v1.0.G012206, HL.SW.v1.0.G012246, HL.SW.v1.0.G012247, HL.SW.v1.0.G012253, HL.SW.v1.0.G012281, HL.SW.v1.0.G012297, HL.SW.v1.0.G012298, HL.SW.v1.0.G012382, HL.SW.v1.0.G012433, HL.SW.v1.0.G012457,
HL.SW.v1.0.G012574, HL.SW.v1.0.G012625, HL.SW.v1.0.G012654, HL.SW.v1.0.G012656, HL.SW.v1.0.G012677, HL.SW.v1.0.G012797, HL.SW.v1.0.G012801, HL.SW.v1.0.G012828, HL.SW.v1.0.G012834, HL.SW.v1.0.G012853, HL.SW.v1.0.G012863, HL.SW.v1.0.G012976, HL.SW.v1.0.G012987, HL.SW.v1.0.G012991, HL.SW.v1.0.G013019, HL.SW.v1.0.G013078, HL.SW.v1.0.G013113, HL.SW.v1.0.G013148, HL.SW.v1.0.G013161, HL.SW.v1.0.G013165, HL.SW.v1.0.G013226, HL.SW.v1.0.G013236, HL.SW.v1.0.G013291, HL.SW.v1.0.G013407, HL.SW.v1.0.G013416,
HL.SW.v1.0.G013425, HL.SW.v1.0.G013450, HL.SW.v1.0.G013452, HL.SW.v1.0.G013557, HL.SW.v1.0.G013595, HL.SW.v1.0.G013675, HL.SW.v1.0.G013686, HL.SW.v1.0.G013700, HL.SW.v1.0.G013722, HL.SW.v1.0.G013734, HL.SW.v1.0.G013740, HL.SW.v1.0.G013796, HL.SW.v1.0.G013810, HL.SW.v1.0.G013853, HL.SW.v1.0.G013867, HL.SW.v1.0.G013910, HL.SW.v1.0.G013988, HL.SW.v1.0.G014026, HL.SW.v1.0.G014043, HL.SW.v1.0.G014061, HL.SW.v1.0.G014064, HL.SW.v1.0.G014095, HL.SW.v1.0.G014116, HL.SW.v1.0.G014117, HL.SW.v1.0.G014121,
HL.SW.v1.0.G014135, HL.SW.v1.0.G014194, HL.SW.v1.0.G014223, HL.SW.v1.0.G014229, HL.SW.v1.0.G014233, HL.SW.v1.0.G014235, HL.SW.v1.0.G014253, HL.SW.v1.0.G014270, HL.SW.v1.0.G014295, HL.SW.v1.0.G014305, HL.SW.v1.0.G014323, HL.SW.v1.0.G014373, HL.SW.v1.0.G014408, HL.SW.v1.0.G014508, HL.SW.v1.0.G014518, HL.SW.v1.0.G014587, HL.SW.v1.0.G014594, HL.SW.v1.0.G014634, HL.SW.v1.0.G014692, HL.SW.v1.0.G014716, HL.SW.v1.0.G014752, HL.SW.v1.0.G014774, HL.SW.v1.0.G014802, HL.SW.v1.0.G014810, HL.SW.v1.0.G014847,
HL.SW.v1.0.G014887, HL.SW.v1.0.G014958, HL.SW.v1.0.G015133, HL.SW.v1.0.G015140, HL.SW.v1.0.G015222, HL.SW.v1.0.G015236, HL.SW.v1.0.G015256, HL.SW.v1.0.G015259, HL.SW.v1.0.G015273, HL.SW.v1.0.G015320, HL.SW.v1.0.G015330, HL.SW.v1.0.G015331, HL.SW.v1.0.G015383, HL.SW.v1.0.G015437, HL.SW.v1.0.G015477, HL.SW.v1.0.G015514, HL.SW.v1.0.G015515, HL.SW.v1.0.G015543, HL.SW.v1.0.G015551, HL.SW.v1.0.G015552, HL.SW.v1.0.G015561, HL.SW.v1.0.G015568, HL.SW.v1.0.G015593, HL.SW.v1.0.G015614, HL.SW.v1.0.G015687,
HL.SW.v1.0.G015718, HL.SW.v1.0.G015723, HL.SW.v1.0.G015806, HL.SW.v1.0.G015808, HL.SW.v1.0.G015833, HL.SW.v1.0.G015907, HL.SW.v1.0.G015935, HL.SW.v1.0.G015947, HL.SW.v1.0.G015985, HL.SW.v1.0.G016015, HL.SW.v1.0.G016043, HL.SW.v1.0.G016044, HL.SW.v1.0.G016069, HL.SW.v1.0.G016079, HL.SW.v1.0.G016135, HL.SW.v1.0.G016153, HL.SW.v1.0.G016213, HL.SW.v1.0.G016226, HL.SW.v1.0.G016305, HL.SW.v1.0.G016312, HL.SW.v1.0.G016323, HL.SW.v1.0.G016385, HL.SW.v1.0.G016438, HL.SW.v1.0.G016479, HL.SW.v1.0.G016520,
HL.SW.v1.0.G016639, HL.SW.v1.0.G016684, HL.SW.v1.0.G016717, HL.SW.v1.0.G016746, HL.SW.v1.0.G016763, HL.SW.v1.0.G016828, HL.SW.v1.0.G016837, HL.SW.v1.0.G016840, HL.SW.v1.0.G016857, HL.SW.v1.0.G016888, HL.SW.v1.0.G016892, HL.SW.v1.0.G016894, HL.SW.v1.0.G016897, HL.SW.v1.0.G016937, HL.SW.v1.0.G016967, HL.SW.v1.0.G016976, HL.SW.v1.0.G016993, HL.SW.v1.0.G017000, HL.SW.v1.0.G017070, HL.SW.v1.0.G017100, HL.SW.v1.0.G017133, HL.SW.v1.0.G017154, HL.SW.v1.0.G017194, HL.SW.v1.0.G017226, HL.SW.v1.0.G017232,
HL.SW.v1.0.G017233, HL.SW.v1.0.G017251, HL.SW.v1.0.G017293, HL.SW.v1.0.G017297, HL.SW.v1.0.G017363, HL.SW.v1.0.G017377, HL.SW.v1.0.G017425, HL.SW.v1.0.G017435, HL.SW.v1.0.G017437, HL.SW.v1.0.G017458, HL.SW.v1.0.G017470, HL.SW.v1.0.G017517, HL.SW.v1.0.G017550, HL.SW.v1.0.G017638, HL.SW.v1.0.G017692, HL.SW.v1.0.G017715, HL.SW.v1.0.G017736, HL.SW.v1.0.G017797, HL.SW.v1.0.G017819, HL.SW.v1.0.G017837, HL.SW.v1.0.G017855, HL.SW.v1.0.G017859, HL.SW.v1.0.G017868, HL.SW.v1.0.G017871, HL.SW.v1.0.G017880,
HL.SW.v1.0.G017923, HL.SW.v1.0.G017973, HL.SW.v1.0.G017994, HL.SW.v1.0.G017998, HL.SW.v1.0.G018018, HL.SW.v1.0.G018032, HL.SW.v1.0.G018083, HL.SW.v1.0.G018105, HL.SW.v1.0.G018110, HL.SW.v1.0.G018134, HL.SW.v1.0.G018140, HL.SW.v1.0.G018238, HL.SW.v1.0.G018356, HL.SW.v1.0.G018389, HL.SW.v1.0.G018395, HL.SW.v1.0.G018404, HL.SW.v1.0.G018496, HL.SW.v1.0.G018520, HL.SW.v1.0.G018612, HL.SW.v1.0.G018727, HL.SW.v1.0.G018785, HL.SW.v1.0.G018881, HL.SW.v1.0.G018885, HL.SW.v1.0.G018946, HL.SW.v1.0.G018947,
HL.SW.v1.0.G018962, HL.SW.v1.0.G018976, HL.SW.v1.0.G019005, HL.SW.v1.0.G019153, HL.SW.v1.0.G019254, HL.SW.v1.0.G019267, HL.SW.v1.0.G019286, HL.SW.v1.0.G019383, HL.SW.v1.0.G019394, HL.SW.v1.0.G019403, HL.SW.v1.0.G019448, HL.SW.v1.0.G019486, HL.SW.v1.0.G019503, HL.SW.v1.0.G019518, HL.SW.v1.0.G019528, HL.SW.v1.0.G019533, HL.SW.v1.0.G019623, HL.SW.v1.0.G019644, HL.SW.v1.0.G019665, HL.SW.v1.0.G019741, HL.SW.v1.0.G019759, HL.SW.v1.0.G019761, HL.SW.v1.0.G019781, HL.SW.v1.0.G019793, HL.SW.v1.0.G019825,
HL.SW.v1.0.G019872, HL.SW.v1.0.G019934, HL.SW.v1.0.G020023, HL.SW.v1.0.G020052, HL.SW.v1.0.G020062, HL.SW.v1.0.G020102, HL.SW.v1.0.G020123, HL.SW.v1.0.G020171, HL.SW.v1.0.G020215, HL.SW.v1.0.G020224, HL.SW.v1.0.G020235, HL.SW.v1.0.G020263, HL.SW.v1.0.G020268, HL.SW.v1.0.G020306, HL.SW.v1.0.G020312, HL.SW.v1.0.G020386, HL.SW.v1.0.G020396, HL.SW.v1.0.G020465, HL.SW.v1.0.G020477, HL.SW.v1.0.G020478, HL.SW.v1.0.G020531, HL.SW.v1.0.G020557, HL.SW.v1.0.G020591, HL.SW.v1.0.G020596, HL.SW.v1.0.G020601,
HL.SW.v1.0.G020663, HL.SW.v1.0.G020668, HL.SW.v1.0.G020728, HL.SW.v1.0.G020797, HL.SW.v1.0.G020812, HL.SW.v1.0.G020823, HL.SW.v1.0.G020854, HL.SW.v1.0.G020861, HL.SW.v1.0.G020863, HL.SW.v1.0.G020982, HL.SW.v1.0.G021007, HL.SW.v1.0.G021021, HL.SW.v1.0.G021062, HL.SW.v1.0.G021066, HL.SW.v1.0.G021112, HL.SW.v1.0.G021124, HL.SW.v1.0.G021160, HL.SW.v1.0.G021167, HL.SW.v1.0.G021168, HL.SW.v1.0.G021201, HL.SW.v1.0.G021206, HL.SW.v1.0.G021227, HL.SW.v1.0.G021264, HL.SW.v1.0.G021356, HL.SW.v1.0.G021357,
HL.SW.v1.0.G021376, HL.SW.v1.0.G021378, HL.SW.v1.0.G021410, HL.SW.v1.0.G021424, HL.SW.v1.0.G021461, HL.SW.v1.0.G021481, HL.SW.v1.0.G021496, HL.SW.v1.0.G021500, HL.SW.v1.0.G021607, HL.SW.v1.0.G021616, HL.SW.v1.0.G021685, HL.SW.v1.0.G021687, HL.SW.v1.0.G021698, HL.SW.v1.0.G021719, HL.SW.v1.0.G021750, HL.SW.v1.0.G021759, HL.SW.v1.0.G021804, HL.SW.v1.0.G021812, HL.SW.v1.0.G021836, HL.SW.v1.0.G021882, HL.SW.v1.0.G021938, HL.SW.v1.0.G021946, HL.SW.v1.0.G021960, HL.SW.v1.0.G021964, HL.SW.v1.0.G022077,
HL.SW.v1.0.G022119, HL.SW.v1.0.G022126, HL.SW.v1.0.G022139, HL.SW.v1.0.G022143, HL.SW.v1.0.G022163, HL.SW.v1.0.G022183, HL.SW.v1.0.G022242, HL.SW.v1.0.G022319, HL.SW.v1.0.G022344, HL.SW.v1.0.G022349, HL.SW.v1.0.G022466, HL.SW.v1.0.G022469, HL.SW.v1.0.G022479, HL.SW.v1.0.G022489, HL.SW.v1.0.G022494, HL.SW.v1.0.G022515, HL.SW.v1.0.G022519, HL.SW.v1.0.G022596, HL.SW.v1.0.G022612, HL.SW.v1.0.G022651, HL.SW.v1.0.G022697, HL.SW.v1.0.G022709, HL.SW.v1.0.G022757, HL.SW.v1.0.G022761, HL.SW.v1.0.G022828,
HL.SW.v1.0.G022869, HL.SW.v1.0.G022876, HL.SW.v1.0.G022887, HL.SW.v1.0.G022903, HL.SW.v1.0.G022912, HL.SW.v1.0.G022917, HL.SW.v1.0.G022947, HL.SW.v1.0.G022966, HL.SW.v1.0.G022978, HL.SW.v1.0.G022995, HL.SW.v1.0.G023008, HL.SW.v1.0.G023041, HL.SW.v1.0.G023059, HL.SW.v1.0.G023062, HL.SW.v1.0.G023076, HL.SW.v1.0.G023120, HL.SW.v1.0.G023160, HL.SW.v1.0.G023222, HL.SW.v1.0.G023240, HL.SW.v1.0.G023251, HL.SW.v1.0.G023266, HL.SW.v1.0.G023279, HL.SW.v1.0.G023340, HL.SW.v1.0.G023477, HL.SW.v1.0.G023483,
HL.SW.v1.0.G023484, HL.SW.v1.0.G023485, HL.SW.v1.0.G023515, HL.SW.v1.0.G023607, HL.SW.v1.0.G023612, HL.SW.v1.0.G023685, HL.SW.v1.0.G023709, HL.SW.v1.0.G023716, HL.SW.v1.0.G023742, HL.SW.v1.0.G023753, HL.SW.v1.0.G023813, HL.SW.v1.0.G023984, HL.SW.v1.0.G023994, HL.SW.v1.0.G023995, HL.SW.v1.0.G024022, HL.SW.v1.0.G024081, HL.SW.v1.0.G024190, HL.SW.v1.0.G024220, HL.SW.v1.0.G024245, HL.SW.v1.0.G024260, HL.SW.v1.0.G024277, HL.SW.v1.0.G024294, HL.SW.v1.0.G024336, HL.SW.v1.0.G024372, HL.SW.v1.0.G024434,
HL.SW.v1.0.G024455, HL.SW.v1.0.G024457, HL.SW.v1.0.G024502, HL.SW.v1.0.G024531, HL.SW.v1.0.G024621, HL.SW.v1.0.G024685, HL.SW.v1.0.G024745, HL.SW.v1.0.G024770, HL.SW.v1.0.G024825, HL.SW.v1.0.G024950, HL.SW.v1.0.G024958, HL.SW.v1.0.G024967, HL.SW.v1.0.G025006, HL.SW.v1.0.G025078, HL.SW.v1.0.G025092, HL.SW.v1.0.G025096, HL.SW.v1.0.G025138, HL.SW.v1.0.G025141, HL.SW.v1.0.G025166, HL.SW.v1.0.G025239, HL.SW.v1.0.G025248, HL.SW.v1.0.G025263, HL.SW.v1.0.G025309, HL.SW.v1.0.G025332, HL.SW.v1.0.G025344,
HL.SW.v1.0.G025398, HL.SW.v1.0.G025493, HL.SW.v1.0.G025549, HL.SW.v1.0.G025575, HL.SW.v1.0.G025580, HL.SW.v1.0.G025648, HL.SW.v1.0.G025688, HL.SW.v1.0.G025706, HL.SW.v1.0.G025722, HL.SW.v1.0.G025758, HL.SW.v1.0.G025792, HL.SW.v1.0.G025809, HL.SW.v1.0.G025851, HL.SW.v1.0.G025942, HL.SW.v1.0.G025979, HL.SW.v1.0.G026034, HL.SW.v1.0.G026039, HL.SW.v1.0.G026046, HL.SW.v1.0.G026055, HL.SW.v1.0.G026107, HL.SW.v1.0.G026123, HL.SW.v1.0.G026267, HL.SW.v1.0.G026344, HL.SW.v1.0.G026449, HL.SW.v1.0.G026450,
HL.SW.v1.0.G026486, HL.SW.v1.0.G026499, HL.SW.v1.0.G026506, HL.SW.v1.0.G026520, HL.SW.v1.0.G026530, HL.SW.v1.0.G026547, HL.SW.v1.0.G026551, HL.SW.v1.0.G026589, HL.SW.v1.0.G026646, HL.SW.v1.0.G026733, HL.SW.v1.0.G026835, HL.SW.v1.0.G026841, HL.SW.v1.0.G026847, HL.SW.v1.0.G026851, HL.SW.v1.0.G026879, HL.SW.v1.0.G026888, HL.SW.v1.0.G026892, HL.SW.v1.0.G026915, HL.SW.v1.0.G026918, HL.SW.v1.0.G026941, HL.SW.v1.0.G026981, HL.SW.v1.0.G027029, HL.SW.v1.0.G027034, HL.SW.v1.0.G027041, HL.SW.v1.0.G027105,
HL.SW.v1.0.G027230, HL.SW.v1.0.G027286, HL.SW.v1.0.G027292, HL.SW.v1.0.G027299, HL.SW.v1.0.G027305, HL.SW.v1.0.G027327, HL.SW.v1.0.G027388, HL.SW.v1.0.G027394, HL.SW.v1.0.G027407, HL.SW.v1.0.G027450, HL.SW.v1.0.G027453, HL.SW.v1.0.G027489, HL.SW.v1.0.G027507, HL.SW.v1.0.G027573, HL.SW.v1.0.G027580, HL.SW.v1.0.G027618, HL.SW.v1.0.G027645, HL.SW.v1.0.G027694, HL.SW.v1.0.G027703, HL.SW.v1.0.G027726, HL.SW.v1.0.G027732, HL.SW.v1.0.G027754, HL.SW.v1.0.G027762, HL.SW.v1.0.G027791, HL.SW.v1.0.G027913,
HL.SW.v1.0.G027933, HL.SW.v1.0.G027946, HL.SW.v1.0.G027976, HL.SW.v1.0.G027989, HL.SW.v1.0.G028016, HL.SW.v1.0.G028046, HL.SW.v1.0.G028047, HL.SW.v1.0.G028048, HL.SW.v1.0.G028147, HL.SW.v1.0.G028173, HL.SW.v1.0.G028179, HL.SW.v1.0.G028221, HL.SW.v1.0.G028247, HL.SW.v1.0.G028259, HL.SW.v1.0.G028286, HL.SW.v1.0.G028301, HL.SW.v1.0.G028324, HL.SW.v1.0.G028355, HL.SW.v1.0.G028497, HL.SW.v1.0.G028512, HL.SW.v1.0.G028523, HL.SW.v1.0.G028526, HL.SW.v1.0.G028545, HL.SW.v1.0.G028551, HL.SW.v1.0.G028553,
HL.SW.v1.0.G028566, HL.SW.v1.0.G028577, HL.SW.v1.0.G028622, HL.SW.v1.0.G028673, HL.SW.v1.0.G028679, HL.SW.v1.0.G028718, HL.SW.v1.0.G028757, HL.SW.v1.0.G028779, HL.SW.v1.0.G028793, HL.SW.v1.0.G028818, HL.SW.v1.0.G028853, HL.SW.v1.0.G028874, HL.SW.v1.0.G028880, HL.SW.v1.0.G028999, HL.SW.v1.0.G029000, HL.SW.v1.0.G029020, HL.SW.v1.0.G029137, HL.SW.v1.0.G029143, HL.SW.v1.0.G029210, HL.SW.v1.0.G029228, HL.SW.v1.0.G029237, HL.SW.v1.0.G029248, HL.SW.v1.0.G029317, HL.SW.v1.0.G029322, HL.SW.v1.0.G029412,
HL.SW.v1.0.G029444, HL.SW.v1.0.G029454, HL.SW.v1.0.G029469, HL.SW.v1.0.G029489, HL.SW.v1.0.G029653, HL.SW.v1.0.G029678, HL.SW.v1.0.G029679, HL.SW.v1.0.G029717, HL.SW.v1.0.G029751, HL.SW.v1.0.G029752, HL.SW.v1.0.G029767, HL.SW.v1.0.G029796, HL.SW.v1.0.G029818, HL.SW.v1.0.G029821, HL.SW.v1.0.G029835, HL.SW.v1.0.G029877, HL.SW.v1.0.G029941, HL.SW.v1.0.G029964, HL.SW.v1.0.G030002, HL.SW.v1.0.G030033, HL.SW.v1.0.G030071, HL.SW.v1.0.G030149, HL.SW.v1.0.G030301, HL.SW.v1.0.G030312, HL.SW.v1.0.G030330,
HL.SW.v1.0.G030348, HL.SW.v1.0.G030366, HL.SW.v1.0.G030369, HL.SW.v1.0.G030373, HL.SW.v1.0.G030375, HL.SW.v1.0.G030398, HL.SW.v1.0.G030477, HL.SW.v1.0.G030492, HL.SW.v1.0.G030495, HL.SW.v1.0.G030516, HL.SW.v1.0.G030557, HL.SW.v1.0.G030559, HL.SW.v1.0.G030583, HL.SW.v1.0.G030648, HL.SW.v1.0.G030666, HL.SW.v1.0.G030702, HL.SW.v1.0.G030718, HL.SW.v1.0.G030748, HL.SW.v1.0.G030870, HL.SW.v1.0.G030877, HL.SW.v1.0.G030891, HL.SW.v1.0.G030931, HL.SW.v1.0.G030940, HL.SW.v1.0.G030999, HL.SW.v1.0.G031038,
HL.SW.v1.0.G031068, HL.SW.v1.0.G031099, HL.SW.v1.0.G031145, HL.SW.v1.0.G031225, HL.SW.v1.0.G031229, HL.SW.v1.0.G031243, HL.SW.v1.0.G031255, HL.SW.v1.0.G031317, HL.SW.v1.0.G031358, HL.SW.v1.0.G031367, HL.SW.v1.0.G031382, HL.SW.v1.0.G031392, HL.SW.v1.0.G031397, HL.SW.v1.0.G031410, HL.SW.v1.0.G031411, HL.SW.v1.0.G031496, HL.SW.v1.0.G031504, HL.SW.v1.0.G031525, HL.SW.v1.0.G031528, HL.SW.v1.0.G031558, HL.SW.v1.0.G031561, HL.SW.v1.0.G031563, HL.SW.v1.0.G031572, HL.SW.v1.0.G031586, HL.SW.v1.0.G031610,
HL.SW.v1.0.G031613, HL.SW.v1.0.G031656, HL.SW.v1.0.G031754, HL.SW.v1.0.G031767, HL.SW.v1.0.G031875, HL.SW.v1.0.G031991, HL.SW.v1.0.G032102, HL.SW.v1.0.G032116, HL.SW.v1.0.G032138, HL.SW.v1.0.G032191, HL.SW.v1.0.G032235, HL.SW.v1.0.G032255, HL.SW.v1.0.G032306, HL.SW.v1.0.G032324, HL.SW.v1.0.G032385, HL.SW.v1.0.G032419, HL.SW.v1.0.G032467, HL.SW.v1.0.G032479, HL.SW.v1.0.G032540, HL.SW.v1.0.G032579, HL.SW.v1.0.G032596, HL.SW.v1.0.G032599, HL.SW.v1.0.G032616, HL.SW.v1.0.G032623, HL.SW.v1.0.G032695,
HL.SW.v1.0.G032735, HL.SW.v1.0.G032784, HL.SW.v1.0.G032836, HL.SW.v1.0.G032920, HL.SW.v1.0.G032951, HL.SW.v1.0.G032998, HL.SW.v1.0.G033056, HL.SW.v1.0.G033116, HL.SW.v1.0.G033128, HL.SW.v1.0.G033157, HL.SW.v1.0.G033159, HL.SW.v1.0.G033216, HL.SW.v1.0.G033228, HL.SW.v1.0.G033326, HL.SW.v1.0.G033340, HL.SW.v1.0.G033341, HL.SW.v1.0.G033378, HL.SW.v1.0.G033390, HL.SW.v1.0.G033488, HL.SW.v1.0.G033519, HL.SW.v1.0.G033524, HL.SW.v1.0.G033530, HL.SW.v1.0.G033546, HL.SW.v1.0.G033571, HL.SW.v1.0.G033601,
HL.SW.v1.0.G033613, HL.SW.v1.0.G033661, HL.SW.v1.0.G033710, HL.SW.v1.0.G033713, HL.SW.v1.0.G033716, HL.SW.v1.0.G033784, HL.SW.v1.0.G033785, HL.SW.v1.0.G033805, HL.SW.v1.0.G033913, HL.SW.v1.0.G033985, HL.SW.v1.0.G033993, HL.SW.v1.0.G034014, HL.SW.v1.0.G034040, HL.SW.v1.0.G034061, HL.SW.v1.0.G034081, HL.SW.v1.0.G034178, HL.SW.v1.0.G034229, HL.SW.v1.0.G034230, HL.SW.v1.0.G034231, HL.SW.v1.0.G034236, HL.SW.v1.0.G034238, HL.SW.v1.0.G034290, HL.SW.v1.0.G034314, HL.SW.v1.0.G034360, HL.SW.v1.0.G034416,
HL.SW.v1.0.G034419, HL.SW.v1.0.G034631, HL.SW.v1.0.G034703, HL.SW.v1.0.G034708, HL.SW.v1.0.G034768, HL.SW.v1.0.G034923, HL.SW.v1.0.G034991, HL.SW.v1.0.G035000, HL.SW.v1.0.G035076, HL.SW.v1.0.G035084, HL.SW.v1.0.G035186, HL.SW.v1.0.G035292, HL.SW.v1.0.G035300, HL.SW.v1.0.G035338, HL.SW.v1.0.G035398, HL.SW.v1.0.G035425, HL.SW.v1.0.G035491, HL.SW.v1.0.G035505, HL.SW.v1.0.G035524, HL.SW.v1.0.G035536, HL.SW.v1.0.G035544, HL.SW.v1.0.G035546, HL.SW.v1.0.G035586, HL.SW.v1.0.G035622, HL.SW.v1.0.G035650,
HL.SW.v1.0.G035669, HL.SW.v1.0.G035726, HL.SW.v1.0.G035764, HL.SW.v1.0.G035766, HL.SW.v1.0.G035782, HL.SW.v1.0.G035784, HL.SW.v1.0.G035807, HL.SW.v1.0.G035844, HL.SW.v1.0.G035853, HL.SW.v1.0.G035854, HL.SW.v1.0.G035916, HL.SW.v1.0.G035925, HL.SW.v1.0.G035949, HL.SW.v1.0.G035953, HL.SW.v1.0.G035994, HL.SW.v1.0.G035996, HL.SW.v1.0.G035997, HL.SW.v1.0.G036058, HL.SW.v1.0.G036082, HL.SW.v1.0.G036122, HL.SW.v1.0.G036179, HL.SW.v1.0.G036190, HL.SW.v1.0.G036199, HL.SW.v1.0.G036227, HL.SW.v1.0.G036246,
HL.SW.v1.0.G036263, HL.SW.v1.0.G036265, HL.SW.v1.0.G036266, HL.SW.v1.0.G036290, HL.SW.v1.0.G036338, HL.SW.v1.0.G036376, HL.SW.v1.0.G036390, HL.SW.v1.0.G036412, HL.SW.v1.0.G036413, HL.SW.v1.0.G036422, HL.SW.v1.0.G036470, HL.SW.v1.0.G036542, HL.SW.v1.0.G036561, HL.SW.v1.0.G036622, HL.SW.v1.0.G036635, HL.SW.v1.0.G036693, HL.SW.v1.0.G036702, HL.SW.v1.0.G036747, HL.SW.v1.0.G036782, HL.SW.v1.0.G036788, HL.SW.v1.0.G036827, HL.SW.v1.0.G036848, HL.SW.v1.0.G036906, HL.SW.v1.0.G036953, HL.SW.v1.0.G036954,
HL.SW.v1.0.G036955, HL.SW.v1.0.G037017, HL.SW.v1.0.G037053, HL.SW.v1.0.G037090, HL.SW.v1.0.G037161, HL.SW.v1.0.G037174, HL.SW.v1.0.G037194, HL.SW.v1.0.G037291, HL.SW.v1.0.G037385, HL.SW.v1.0.G037397, HL.SW.v1.0.G037410, HL.SW.v1.0.G037454, HL.SW.v1.0.G037457, HL.SW.v1.0.G037461, HL.SW.v1.0.G037467, HL.SW.v1.0.G037519, HL.SW.v1.0.G037526, HL.SW.v1.0.G037548, HL.SW.v1.0.G037569, HL.SW.v1.0.G037576, HL.SW.v1.0.G037594, HL.SW.v1.0.G037595, HL.SW.v1.0.G037641, HL.SW.v1.0.G037642, HL.SW.v1.0.G037679,
HL.SW.v1.0.G037681, HL.SW.v1.0.G037697, HL.SW.v1.0.G037706, HL.SW.v1.0.G037764, HL.SW.v1.0.G037804, HL.SW.v1.0.G037856, HL.SW.v1.0.G037898, HL.SW.v1.0.G037902, HL.SW.v1.0.G037907, HL.SW.v1.0.G037920, HL.SW.v1.0.G037931, HL.SW.v1.0.G038000, HL.SW.v1.0.G038028, HL.SW.v1.0.G038036, HL.SW.v1.0.G038092, HL.SW.v1.0.G038178, HL.SW.v1.0.G038224, HL.SW.v1.0.G038234, HL.SW.v1.0.G038294, HL.SW.v1.0.G038321, HL.SW.v1.0.G038355, HL.SW.v1.0.G038412, HL.SW.v1.0.G038489, HL.SW.v1.0.G038518, HL.SW.v1.0.G038520,
HL.SW.v1.0.G038523, HL.SW.v1.0.G038524, HL.SW.v1.0.G038528, HL.SW.v1.0.G038553, HL.SW.v1.0.G038560, HL.SW.v1.0.G038589, HL.SW.v1.0.G038627, HL.SW.v1.0.G038667, HL.SW.v1.0.G038691, HL.SW.v1.0.G038754, HL.SW.v1.0.G038760, HL.SW.v1.0.G038785, HL.SW.v1.0.G038790, HL.SW.v1.0.G038876, HL.SW.v1.0.G038882, HL.SW.v1.0.G039070, HL.SW.v1.0.G039086, HL.SW.v1.0.G039102, HL.SW.v1.0.G039103, HL.SW.v1.0.G039115, HL.SW.v1.0.G039142, HL.SW.v1.0.G039210, HL.SW.v1.0.G039215, HL.SW.v1.0.G039231, HL.SW.v1.0.G039240,
HL.SW.v1.0.G039329, HL.SW.v1.0.G039335, HL.SW.v1.0.G039350, HL.SW.v1.0.G039369, HL.SW.v1.0.G039399, HL.SW.v1.0.G039495, HL.SW.v1.0.G039503, HL.SW.v1.0.G039572, HL.SW.v1.0.G039575, HL.SW.v1.0.G039648, HL.SW.v1.0.G039650, HL.SW.v1.0.G039750, HL.SW.v1.0.G039759, HL.SW.v1.0.G039887, HL.SW.v1.0.G039930, HL.SW.v1.0.G039962, HL.SW.v1.0.G039969, HL.SW.v1.0.G040010, HL.SW.v1.0.G040022, HL.SW.v1.0.G040030, HL.SW.v1.0.G040031, HL.SW.v1.0.G040042, HL.SW.v1.0.G040060, HL.SW.v1.0.G040087, HL.SW.v1.0.G040092,
HL.SW.v1.0.G040106, HL.SW.v1.0.G040147, HL.SW.v1.0.G040149, HL.SW.v1.0.G040150, HL.SW.v1.0.G040151, HL.SW.v1.0.G040152, HL.SW.v1.0.G040175, HL.SW.v1.0.G040184, HL.SW.v1.0.G040199, HL.SW.v1.0.G040204, HL.SW.v1.0.G040209, HL.SW.v1.0.G040227, HL.SW.v1.0.G040232, HL.SW.v1.0.G040328, HL.SW.v1.0.G040366, HL.SW.v1.0.G040379, HL.SW.v1.0.G040397, HL.SW.v1.0.G040439, HL.SW.v1.0.G040466, HL.SW.v1.0.G040538, HL.SW.v1.0.G040562, HL.SW.v1.0.G040614, HL.SW.v1.0.G040635, HL.SW.v1.0.G040641, HL.SW.v1.0.G040644,
HL.SW.v1.0.G040668, HL.SW.v1.0.G040680, HL.SW.v1.0.G040854, HL.SW.v1.0.G040870, HL.SW.v1.0.G040933, HL.SW.v1.0.G040947, HL.SW.v1.0.G040951, HL.SW.v1.0.G040960, HL.SW.v1.0.G040985, HL.SW.v1.0.G041056, HL.SW.v1.0.G041057, HL.SW.v1.0.G041092, HL.SW.v1.0.G041098, HL.SW.v1.0.G041113, HL.SW.v1.0.G041118, HL.SW.v1.0.G041150, HL.SW.v1.0.G041197, HL.SW.v1.0.G041210, HL.SW.v1.0.G041299, HL.SW.v1.0.G041311, HL.SW.v1.0.G041441, HL.SW.v1.0.G041456, HL.SW.v1.0.G041486, HL.SW.v1.0.G041518, HL.SW.v1.0.G041559,
HL.SW.v1.0.G041624, HL.SW.v1.0.G041670, HL.SW.v1.0.G041750, HL.SW.v1.0.G041755, HL.SW.v1.0.G041797, HL.SW.v1.0.G041826, HL.SW.v1.0.G041853, HL.SW.v1.0.G041861, HL.SW.v1.0.G041882, HL.SW.v1.0.G041920, HL.SW.v1.0.G041924, HL.SW.v1.0.G041929, HL.SW.v1.0.G041946, HL.SW.v1.0.G041995, HL.SW.v1.0.G042080, HL.SW.v1.0.G042081, HL.SW.v1.0.G042086, HL.SW.v1.0.G042090, HL.SW.v1.0.G042155, HL.SW.v1.0.G042187, HL.SW.v1.0.G042217, HL.SW.v1.0.G042250, HL.SW.v1.0.G042259, HL.SW.v1.0.G042348, HL.SW.v1.0.G042356,
HL.SW.v1.0.G042378, HL.SW.v1.0.G042411, HL.SW.v1.0.G042427, HL.SW.v1.0.G042447, HL.SW.v1.0.G042534, HL.SW.v1.0.G042550, HL.SW.v1.0.G042572, HL.SW.v1.0.G042580, HL.SW.v1.0.G042649, HL.SW.v1.0.G042659, HL.SW.v1.0.G042661, HL.SW.v1.0.G042744, HL.SW.v1.0.G042801, HL.SW.v1.0.G042828, HL.SW.v1.0.G042840, HL.SW.v1.0.G042846, HL.SW.v1.0.G042850, HL.SW.v1.0.G042858, HL.SW.v1.0.G042933, HL.SW.v1.0.G042939, HL.SW.v1.0.G042995, HL.SW.v1.0.G043054, HL.SW.v1.0.G043072, HL.SW.v1.0.G043104, HL.SW.v1.0.G043209,
HL.SW.v1.0.G043261, HL.SW.v1.0.G043273, HL.SW.v1.0.G043307, HL.SW.v1.0.G043340, HL.SW.v1.0.G043374, HL.SW.v1.0.G043410, HL.SW.v1.0.G043515, HL.SW.v1.0.G043605, HL.SW.v1.0.G043641, HL.SW.v1.0.G043652, HL.SW.v1.0.G043668, HL.SW.v1.0.G043792, HL.SW.v1.0.G043801, HL.SW.v1.0.G043805, HL.SW.v1.0.G043822, HL.SW.v1.0.G043870, HL.SW.v1.0.G043884, HL.SW.v1.0.G043888, HL.SW.v1.0.G043975, HL.SW.v1.0.G044047, HL.SW.v1.0.G044078, HL.SW.v1.0.G044103, HL.SW.v1.0.G044123, HL.SW.v1.0.G044133, HL.SW.v1.0.G044145,
HL.SW.v1.0.G044146, HL.SW.v1.0.G044153, HL.SW.v1.0.G044228, HL.SW.v1.0.G044249, HL.SW.v1.0.G044343, HL.SW.v1.0.G044389, HL.SW.v1.0.G044390, HL.SW.v1.0.G044401, HL.SW.v1.0.G044504, HL.SW.v1.0.G044645, HL.SW.v1.0.G044739, HL.SW.v1.0.G044753, HL.SW.v1.0.G044893, HL.SW.v1.0.G044926, HL.SW.v1.0.G044963, HL.SW.v1.0.G044971, HL.SW.v1.0.G045004, HL.SW.v1.0.G045009, HL.SW.v1.0.G045042, HL.SW.v1.0.G045082, HL.SW.v1.0.G045090, HL.SW.v1.0.G045118, HL.SW.v1.0.G045255, HL.SW.v1.0.G045258, HL.SW.v1.0.G045268,
HL.SW.v1.0.G045288, HL.SW.v1.0.G045305, HL.SW.v1.0.G045372, HL.SW.v1.0.G045403, HL.SW.v1.0.G045453, HL.SW.v1.0.G045461, HL.SW.v1.0.G045503, HL.SW.v1.0.G045522, HL.SW.v1.0.G045526, HL.SW.v1.0.G045545, HL.SW.v1.0.G045571, HL.SW.v1.0.G045666, HL.SW.v1.0.G045694, HL.SW.v1.0.G045740, HL.SW.v1.0.G045816, HL.SW.v1.0.G045853, HL.SW.v1.0.G045883, HL.SW.v1.0.G045941, HL.SW.v1.0.G045993, HL.SW.v1.0.G046024, HL.SW.v1.0.G046066, HL.SW.v1.0.G046132, HL.SW.v1.0.G046205, HL.SW.v1.0.G046207, HL.SW.v1.0.G046210,
HL.SW.v1.0.G046255, HL.SW.v1.0.G046281, HL.SW.v1.0.G046292, HL.SW.v1.0.G046344, HL.SW.v1.0.G046375, HL.SW.v1.0.G046381, HL.SW.v1.0.G046396, HL.SW.v1.0.G046401, HL.SW.v1.0.G046407, HL.SW.v1.0.G046408, HL.SW.v1.0.G046437, HL.SW.v1.0.G046442, HL.SW.v1.0.G046491, HL.SW.v1.0.G046537, HL.SW.v1.0.G046571, HL.SW.v1.0.G046606, HL.SW.v1.0.G046626, HL.SW.v1.0.G046650, HL.SW.v1.0.G046666, HL.SW.v1.0.G046720
